Sec pathway in Emergencia timonensis CE91-St48

Genome GCF_022845775.1 (Clostridia); 7 of 9 orthologous groups present.

- SecA, Preprotein translocase subunit SecA (COG0653): MWM00_RS10215 (WP_118334705.1, 667 aa), MWM00_RS19350 (WP_118336564.1, 920 aa)
- SecE, Preprotein translocase subunit SecE (COG0690): MWM00_RS18970 (WP_067533009.1, 80 aa)
- SecG, Protein translocase subunit SecG (COG1314): MWM00_RS10285 (WP_067541657.1, 76 aa)
- SecY, Preprotein translocase subunit SecY (COG0201): MWM00_RS18570 (WP_067537956.1, 424 aa)
- Srp, Signal recognition particle GTPase Srp/Ffh (COG0541): MWM00_RS07590 (WP_067542997.1, 446 aa)
- FtsY, Signal recognition particle GTPase FtsY (COG0552): MWM00_RS10635 (WP_067541535.1, 298 aa)
- YidC, Membrane protein insertase Oxa1/YidC/SpoIIIJ (COG0706): MWM00_RS20340 (WP_067533735.1, 231 aa)
Not found in this genome: SecB (COG1952), Oxa1 (COG1422)
